A KEGG organism pathway
Organism: Denitratisoma sp. DHT3 (Prokaryotes > Bacteria > Betaproteobacteria > Denitratisoma)
Derived from the reference map by orthology, which does not show that the pathway is active here.
Only part of this genome's gene assignments is listed here.

Genes:
* ppk1 (B9N43_02310): polyphosphate kinase [K00937; EC 2.7.4.1]
* pnp (B9N43_05670): polyribonucleotide nucleotidyltransferase [K00962; EC 2.7.7.8]
* recQ (B9N43_05115): ATP-dependent DNA helicase RecQ [K03654; EC 5.6.2.4]
* B9N43_07930: RNA chaperone Hfq [K03666]
* groL (B9N43_14235): chaperonin GroEL [K04077; EC 5.6.1.7]
* B9N43_05415: ATP-dependent RNA helicase [K05592; EC 5.6.2.7]
* B9N43_03410: ribonuclease E/G [K08300; EC 3.1.26.12]
* B9N43_08390: DEAD/DEAH box helicase [K11927; EC 5.6.2.7]
* rnr (B9N43_07390): ribonuclease R [K12573; EC 3.1.13.1]

The pathway described above: RNA degradation - Denitratisoma sp. DHT3
KEGG pathway deni03018
Class: Genetic Information Processing > Folding, sorting and degradation
